# Thiamine metabolism - Hydrogenophaga crassostreae
KEGG pathway hyl00730
Organism: Hydrogenophaga crassostreae (Prokaryotes > Bacteria > Betaproteobacteria > Hydrogenophaga)
The steps and any description are KEGG's general ones. This genome's genes are matched to them by orthology.
Only part of this genome's gene assignments is listed here.
Class: Metabolism > Metabolism of cofactors and vitamins

[Thiamine biosynthesis, prokaryotes, AIR (+ DXP/glycine) => TMP/TPP (module M00895, partly present)]
1. Sulfur-carrier protein => Adenylyl-[sulfur-carrier protein]. Reaction R07459.
2. Adenylyl-[sulfur-carrier protein] => Thiocarboxy-[sulfur-carrier protein]. Reaction R07461.
3. New starting compound: Glycine => Iminoglycine. Glycine + Oxygen <=> Iminoglycine + Hydrogen peroxide (R07463, EC 1.4.3.19). Catalysed by glycine oxidase: LPB072_06195.
4. 1-Deoxy-D-xylulose 5-phosphate + Iminoglycine + Thiocarboxy-[sulfur-carrier protein] => 2-[(2R,5Z)-2-Carboxy-4-methylthiazol-5(2H)-ylidene]ethyl phosphate. 1-Deoxy-D-xylulose 5-phosphate + Iminoglycine + Thiocarboxy-[sulfur-carrier protein] <=> 2-[(2R,5Z)-2-Carboxy-4-methylthiazol-5(2H)-ylidene]ethyl phosphate + Sulfur-carrier protein + 2 H2O (R10247, EC 2.8.1.10). Catalysed by thiazole synthase: LPB072_06180.
5. 2-[(2R,5Z)-2-Carboxy-4-methylthiazol-5(2H)-ylidene]ethyl phosphate => 2-(2-Carboxy-4-methylthiazol-5-yl)ethyl phosphate. Reaction R09977.
6. New starting compound: Aminoimidazole ribotide => 4-Amino-2-methyl-5-(phosphooxymethyl)pyrimidine. Aminoimidazole ribotide + S-Adenosyl-L-methionine <=> 4-Amino-2-methyl-5-(phosphooxymethyl)pyrimidine + 5'-Deoxyadenosine + L-Methionine + Formate + CO (R03472, EC 4.1.99.17). Catalysed by phosphomethylpyrimidine synthase: LPB072_06200.
7. 4-Amino-2-methyl-5-(phosphooxymethyl)pyrimidine => 4-Amino-5-hydroxymethyl-2-methylpyrimidine diphosphate. ATP + 4-Amino-2-methyl-5-(phosphooxymethyl)pyrimidine <=> ADP + 4-Amino-5-hydroxymethyl-2-methylpyrimidine diphosphate (R04509, EC 2.7.4.7). Catalysed by hydroxymethylpyrimidine/phosphomethylpyrimidine kinase: LPB072_19400; hydroxymethylpyrimidine kinase / phosphomethylpyrimidine kinase / thiamine-phosphate diphosphorylase: LPB072_06175.
8. 4-Amino-5-hydroxymethyl-2-methylpyrimidine diphosphate + 2-(2-Carboxy-4-methylthiazol-5-yl)ethyl phosphate => Thiamin monophosphate. 4-Amino-5-hydroxymethyl-2-methylpyrimidine diphosphate + 2-(2-Carboxy-4-methylthiazol-5-yl)ethyl phosphate <=> Thiamin monophosphate + Diphosphate + CO2 (R10712, EC 2.5.1.3). Catalysed by hydroxymethylpyrimidine kinase / phosphomethylpyrimidine kinase / thiamine-phosphate diphosphorylase: LPB072_06175.
9. Thiamin monophosphate => Thiamin diphosphate. ATP + Thiamin monophosphate <=> ADP + Thiamin diphosphate (R00617, EC 2.7.4.16). Catalysed by thiamine-monophosphate kinase: LPB072_21570.

[Thiamine salvage pathway, HMP/HET => TMP (module M00899, partly present)]
1. 5-(2-Hydroxyethyl)-4-methylthiazole => 4-Methyl-5-(2-phosphooxyethyl)thiazole. Reaction R04448.
2. New starting compound: 4-Amino-5-hydroxymethyl-2-methylpyrimidine => 4-Amino-2-methyl-5-(phosphooxymethyl)pyrimidine. ATP + 4-Amino-5-hydroxymethyl-2-methylpyrimidine <=> ADP + 4-Amino-2-methyl-5-(phosphooxymethyl)pyrimidine (R03471, EC 2.7.1.49). Catalysed by hydroxymethylpyrimidine/phosphomethylpyrimidine kinase: LPB072_19400; hydroxymethylpyrimidine kinase / phosphomethylpyrimidine kinase / thiamine-phosphate diphosphorylase: LPB072_06175.
3. 4-Amino-2-methyl-5-(phosphooxymethyl)pyrimidine => 4-Amino-5-hydroxymethyl-2-methylpyrimidine diphosphate. Reaction R04509 (LPB072_19400, LPB072_06175), as in step 7 of module M00895.
4. 4-Amino-5-hydroxymethyl-2-methylpyrimidine diphosphate + 4-Methyl-5-(2-phosphooxyethyl)thiazole => Thiamin monophosphate. 4-Amino-5-hydroxymethyl-2-methylpyrimidine diphosphate + 4-Methyl-5-(2-phosphooxyethyl)thiazole <=> Diphosphate + Thiamin monophosphate (R03223, EC 2.5.1.3). Catalysed by hydroxymethylpyrimidine kinase / phosphomethylpyrimidine kinase / thiamine-phosphate diphosphorylase: LPB072_06175.

[Further reactions]
Thiamin monophosphate => Thiamine. Thiamin monophosphate + H2O <=> Thiamine + Orthophosphate (R02135, EC 3.1.3.100). Catalysed by ribosome biogenesis GTPase / thiamine phosphate phosphatase: LPB072_06970.
Thiamin diphosphate => Thiamin monophosphate. Thiamin diphosphate + H2O <=> Thiamin monophosphate + Orthophosphate (R00615, EC 3.6.1.-). Catalysed by ribosome biogenesis GTPase / thiamine phosphate phosphatase: LPB072_06970.
Thiamin diphosphate => Thiamin triphosphate. Thiamin diphosphate + ADP <=> Thiamin triphosphate + AMP (R11319, EC 2.7.4.3). Catalysed by adenylate kinase: LPB072_12965.
D-Glyceraldehyde 3-phosphate + Pyruvate => 1-Deoxy-D-xylulose 5-phosphate. Pyruvate + D-Glyceraldehyde 3-phosphate <=> 1-Deoxy-D-xylulose 5-phosphate + CO2 (R05636, EC 2.2.1.7). Catalysed by 1-deoxy-D-xylulose-5-phosphate synthase: LPB072_14345.
[Enzyme]-cysteine + L-Cysteine => [Enzyme]-S-sulfanylcysteine. [Enzyme]-cysteine + L-Cysteine <=> [Enzyme]-S-sulfanylcysteine + L-Alanine (R07460, EC 2.8.1.7). Catalysed by cysteine desulfurase: LPB072_13200.
